# Glutathione metabolism - Anaerocellum danielii
KEGG pathway cdan00480
Organism: Anaerocellum danielii (Prokaryotes > Bacteria > other Bacillota > Anaerocellum)
Genes are placed on KEGG's reference pathway by orthology. The organism may not use every step.
Class: Metabolism > Metabolism of other amino acids

Reactions
* Putrescine => Spermidine. S-Adenosylmethioninamine + Putrescine <=> 5'-Methylthioadenosine + Spermidine (R01920, EC 2.5.1.16). Catalysed by spermidine synthase: speE (SOJ16_001271).
* Cadaverine => Aminopropylcadaverine. S-Adenosylmethioninamine + Cadaverine <=> 5'-Methylthioadenosine + Aminopropylcadaverine (R08359, EC 2.5.1.16). Catalysed by spermidine synthase: speE.
